L-arginine biosynthesis in Veronia nyctiphanis

Class: Amino-acid biosynthesis. Proteins placed by automatic annotation (unreviewed entries).

Sub-pathway: N(2)-acetyl-L-ornithine from L-glutamate
Step 1 of 4: amino-acid N-acetyltransferase (EC 2.3.1.1). Genes: argA (CS022_15245, A0A4Q0YNS9)
  L-glutamate + acetyl-CoA = N-acetyl-L-glutamate + CoA + H(+) [RHEA:24292]
Step 2 of 4: acetylglutamate kinase (EC 2.7.2.8). Genes: argB (CS022_09455, A0A4Q0YS32)
  N-acetyl-L-glutamate + ATP = N-acetyl-L-glutamyl 5-phosphate + ADP [RHEA:14629]
Step 3 of 4: N-acetyl-gamma-glutamyl-phosphate reductase (EC 1.2.1.38). Genes: argC (CS022_09460, A0A4Q0YTH2)
  N-acetyl-L-glutamate 5-semialdehyde + phosphate + NADP(+) = N-acetyl-L-glutamyl 5-phosphate + NADPH + H(+) [RHEA:21588]

Sub-pathway: carbamoyl phosphate from bicarbonate
Step 1 of 1: carbamoyl-phosphate synthase (glutamine-hydrolyzing) (EC 6.3.5.5). Genes: carA (CS022_07295, A0A4Q0YRP2)
  hydrogencarbonate + L-glutamine + 2 ATP + H2O = carbamoyl phosphate + L-glutamate + 2 ADP + phosphate + 2 H(+) [RHEA:18633]
  L-glutamine + H2O = L-glutamate + NH4(+) [RHEA:15889]
Step 1 of 1: carbamoyl-phosphate synthase (glutamine-hydrolyzing) (EC 6.3.5.5); carbamoyl-phosphate synthase (ammonia) (EC 6.3.4.16). Genes: carB (CS022_07300, A0A4Q0YSZ2)
  hydrogencarbonate + L-glutamine + 2 ATP + H2O = carbamoyl phosphate + L-glutamate + 2 ADP + phosphate + 2 H(+) [RHEA:18633]
  hydrogencarbonate + NH4(+) + 2 ATP = carbamoyl phosphate + 2 ADP + phosphate + 2 H(+) [RHEA:18029]

Sub-pathway: L-arginine from L-ornithine and carbamoyl phosphate
Step 2 of 3: argininosuccinate synthase (EC 6.3.4.5). Genes: argG (CS022_09450, A0A4Q0YQW7)
  L-citrulline + L-aspartate + ATP = 2-(N(omega)-L-arginino)succinate + AMP + diphosphate + H(+) [RHEA:10932]

Not placed at a step:
Other members. Genes: argR (CS022_10100, A0A4Q0YT95)
